MapMan bin: External stimuli response > gravity
Species: Zoysia japonica ssp. nagirizaki
Database: MapMan bin assignment (PLAZA 5.0)
Identifier: 26.3
Parent bin: External stimuli response
Child terms with annotated genes: External stimuli response > gravity > sensing and signalling (14)

External stimuli response > gravity > sensing and signalling (14):
Zjn_sc00001.1.g03800.1.am.mk Zjn_sc00001.1.g05300.1.am.mk Zjn_sc00007.1.g05240.1.sm.mkhc Zjn_sc00018.1.g04560.1.am.mk Zjn_sc00025.1.g01550.1.am.mk Zjn_sc00028.1.g03570.1.am.mk Zjn_sc00031.1.g00520.1.am.mk Zjn_sc00044.1.g01660.1.am.mk Zjn_sc00054.1.g00780.1.am.mk Zjn_sc00093.1.g00030.1.sm.mkhc Zjn_sc00101.1.g00480.1.am.mk Zjn_sc00103.1.g00070.1.am.mk Zjn_sc00143.1.g00130.1.sm.mkhc Zjn_sc00156.1.g00160.1.sm.mkhc
